One subsystem of ecModel_batch_curated (Yeast-Species-GEMs, ec_Kluyveromyces_marxianus_GEM), a genome-scale metabolic model of Kluyveromyces marxianus: 374 reactions and 196 genes (part 2 of 2).

reaction | equation | compartment | EC | gene rule | PMID
acetyl-CoA synthetase nuclear | acetate + ATP + CoA → acetyl-CoA + AMP + diphosphate | nucleus | 6.2.1.1 | ACS2 | -
homocitrate synthase | 2-oxoglutarate + acetyl-CoA + H2O → CoA + H+ + homocitrate | nucleus | 2.3.3.14 | LYS21 or LYS20 | -
adenosine monophosphate deaminase | AMP + H+ + H2O → ammonium + IMP | cytoplasm | 3.5.4.6 | AMD1 | -
mitochondrial alcohol dehydrogenase | acetaldehyde + H+ + NADH → ethanol + NAD | mitochondrion | 1.1.1.1 | ADH3 | -
aldehyde dehydrogenase (2-methylbutanol, NAD) | 2-methylbutanal + H+ + NADH → 2-methylbutanol + NAD | mitochondrion | 1.1.1.1 | ADH3 | -
aldehyde dehydrogenase (2-phenylethanol, NAD) | H+ + NADH + phenylacetaldehyde → 2-phenylethanol + NAD | mitochondrion | 1.1.1.1 | ADH3 | -
aldehyde dehydrogenase (2-phenylethanol, NADP) | H+ + NADPH + phenylacetaldehyde → 2-phenylethanol + NADP(+) | cytoplasm | 1.1.1.2 | ADH7 or ADH6 | -
aldehyde dehydrogenase (acetylaldehyde, NAD) | acetaldehyde + H2O + NAD → acetate + 2 H+ + NADH | mitochondrion | 1.2.1.5 | ALD4 | -
acetyl-CoA synthetase (No1) | acetate [mitochondrion] + ATP [mitochondrion] + CoA [mitochondrion] + 2.9551e-08 prot_W0T8F1 [cytoplasm] → acetyl-CoA [mitochondrion] + AMP [mitochondrion] + diphosphate [mitochondrion] | several | - | ACS1 | -
acetyl-CoA C-acetyltransferase | 2 acetyl-CoA → acetoacetyl-CoA + CoA | mitochondrion | 2.3.1.9 | ERG10 | -
acetyl-CoA C-acetyltransferase (reversible) | acetoacetyl-CoA + CoA → 2 acetyl-CoA | mitochondrion | 2.3.1.9 | ERG10 | -
citrate synthase | acetyl-CoA + H2O + oxaloacetate → citrate + CoA + H+ | mitochondrion | 2.3.3.1 | CIT1 or CIT3 | -
citrate to cis-aconitate(3-) | citrate → cis-aconitate + H2O | mitochondrion | 4.2.1.3 | ACO1 | -
cis-aconitate(3-) to isocitrate | cis-aconitate + H2O → isocitrate | mitochondrion | 4.2.1.3 | ACO1 | -
isocitrate dehydrogenase (NAD+) | isocitrate + NAD → 2-oxoglutarate + CO2 + NADH | mitochondrion | 1.1.1.41 | IDH1 and IDH2 | -
homocitrate synthase | 2-oxoglutarate + acetyl-CoA + H2O → CoA + H+ + homocitrate | mitochondrion | 2.3.3.14 | LYS21 or LYS20 | -
2-methylcitrate dehydratase (No1) | homocitrate [mitochondrion] + 0.00011111 prot_W0T899 [cytoplasm] → but-1-ene-1,2,4-tricarboxylic acid [mitochondrion] + H2O [mitochondrion] | several | - | LYS4 | -
homoacontinate hydratase (arm) | but-1-ene-1,2,4-tricarboxylic acid + H2O → pmet_r_0542 | mitochondrion | - | ACO2 or LYS4 | -
homoacontinate hydratase (No1) | pmet_r_0542 [mitochondrion] + 0.00037037 prot_W0T7K6 [cytoplasm] → homoisocitrate [mitochondrion] | several | - | ACO2 | -
homoisocitrate dehydrogenase | homoisocitrate + NAD → 2-oxoadipic acid + CO2 + H+ + NADH | mitochondrion | 1.1.1.87 | LYS12 | -
homoacontinate hydratase (reversible) (arm) | homoisocitrate → pmet_r_0542_REV | mitochondrion | - | ACO2 or LYS4 | -
homoacontinate hydratase (reversible) (No1) | 1.382e-10 prot_W0T7K6 [cytoplasm] + pmet_r_0542_REV [mitochondrion] → but-1-ene-1,2,4-tricarboxylic acid [mitochondrion] + H2O [mitochondrion] | several | - | ACO2 | -
2-methylcitrate dehydratase (reversible) (No1) | but-1-ene-1,2,4-tricarboxylic acid [mitochondrion] + H2O [mitochondrion] + 0.00011111 prot_W0T899 [cytoplasm] → homocitrate [mitochondrion] | several | - | LYS4 | -
homoacontinate hydratase (reversible) (No2) | 0.00011111 prot_W0T899 [cytoplasm] + pmet_r_0542_REV [mitochondrion] → but-1-ene-1,2,4-tricarboxylic acid [mitochondrion] + H2O [mitochondrion] | several | - | LYS4 | -
homoacontinate hydratase (No2) | 0.00011111 prot_W0T899 [cytoplasm] + pmet_r_0542 [mitochondrion] → homoisocitrate [mitochondrion] | several | - | LYS4 | -
isoleucine transaminase (No1) | 2-oxoglutarate [mitochondrion] + L-isoleucine [mitochondrion] + 2.584e-07 prot_W0T5N8 [cytoplasm] → (S)-3-methyl-2-oxopentanoate [mitochondrion] + L-glutamate [mitochondrion] | several | - | BAT1 | -
isoleucine transaminase (reversible) (No1) | (S)-3-methyl-2-oxopentanoate [mitochondrion] + L-glutamate [mitochondrion] + 2.584e-07 prot_W0T5N8 [cytoplasm] → 2-oxoglutarate [mitochondrion] + L-isoleucine [mitochondrion] | several | - | BAT1 | -
L-erythro-4-hydroxyglutamate:2-oxoglutarate aminotransferase (No1) | 2-oxoglutarate [mitochondrion] + erythro-4-hydroxy-L-glutamic acid [mitochondrion] + 8.6266e-07 prot_W0T718 [cytoplasm] → 4-hydroxy-2-oxoglutarate [mitochondrion] + L-glutamate [mitochondrion] | several | - | AAT1 | -
acteylornithine transaminase | 2-acetamido-5-oxopentanoate + L-glutamate → 2-oxoglutarate + N(2)-acetyl-L-ornithine | mitochondrion | 2.6.1.11 | ARG8 | -
leucine transaminase (No1) | 2-oxoglutarate [mitochondrion] + L-leucine [mitochondrion] + 3.0933e-07 prot_W0T5N8 [cytoplasm] → 4-methyl-2-oxopentanoate [mitochondrion] + L-glutamate [mitochondrion] | several | - | BAT1 | -
leucine transaminase (reversible) (No1) | 4-methyl-2-oxopentanoate [mitochondrion] + L-glutamate [mitochondrion] + 2.584e-07 prot_W0T5N8 [cytoplasm] → 2-oxoglutarate [mitochondrion] + L-leucine [mitochondrion] | several | - | BAT1 | -
oxoglutarate dehydrogenase (lipoamide) (No1) | 2-oxoglutarate [mitochondrion] + H+ [mitochondrion] + lipoamide [mitochondrion] + 4.2801e-07 prot_W0TFW6 [cytoplasm] + 4.2801e-07 prot_W0TBX1 [cytoplasm] + 4.2801e-07 prot_W0TDY2 [cytoplasm] → CO2 [mitochondrion] + S(8)-succinyldihydrolipoamide [mitochondrion] | several | - | KGD2 and LPD1 and KGD1 | -
oxoglutarate dehydrogenase (dihydrolipoamide S-succinyltransferase) (No1) | CoA [mitochondrion] + S(8)-succinyldihydrolipoamide [mitochondrion] + 3.0899e-07 prot_W0TFW6 [cytoplasm] + 3.0899e-07 prot_W0TBX1 [cytoplasm] + 3.0899e-07 prot_W0TDY2 [cytoplasm] → dihydrolipoamide [mitochondrion] + succinyl-CoA [mitochondrion] | several | - | KGD2 and LPD1 and KGD1 | -
glycine-cleavage complex (lipoamide) (arm) | dihydrolipoamide + NAD → pmet_r_0505 | mitochondrion | - | (GCV3 and GCV1 and LPD1 and GCV2) or (KGD2 and LPD1 and KGD1) | -
glycine-cleavage complex (lipoamide) (No1) | 3.0899e-07 prot_W0TBW1 [cytoplasm] + 3.0899e-07 prot_W0TCR3 [cytoplasm] + 3.0899e-07 prot_W0TD64 [cytoplasm] + 3.0899e-07 prot_W0TFW6 [cytoplasm] + pmet_r_0505 [mitochondrion] → H+ [mitochondrion] + lipoamide [mitochondrion] + NADH [mitochondrion] | several | - | GCV3 and GCV1 and LPD1 and GCV2 | -
glycine-cleavage complex (lipoamide) (No1) | H+ [mitochondrion] + L-glycine [mitochondrion] + lipoamide [mitochondrion] + 4.2801e-07 prot_W0TBW1 [cytoplasm] + 4.2801e-07 prot_W0TCR3 [cytoplasm] + 4.2801e-07 prot_W0TD64 [cytoplasm] + 4.2801e-07 prot_W0TFW6 [cytoplasm] → CO2 [mitochondrion] + S(8)-aminomethyldihydrolipoamide [mitochondrion] | several | - | GCV3 and GCV1 and LPD1 and GCV2 | -
glycine-cleavage system (lipoamide) (No1) | S(8)-aminomethyldihydrolipoamide [mitochondrion] + THF [mitochondrion] + 3.0899e-07 prot_W0TBW1 [cytoplasm] + 3.0899e-07 prot_W0TCR3 [cytoplasm] + 3.0899e-07 prot_W0TD64 [cytoplasm] + 3.0899e-07 prot_W0TFW6 [cytoplasm] → 5,10-methylenetetrahydrofolate [mitochondrion] + ammonium [mitochondrion] + dihydrolipoamide [mitochondrion] | several | - | GCV3 and GCV1 and LPD1 and GCV2 | -
glycine hydroxymethyltransferase (reversible) (No1) | 5,10-methylenetetrahydrofolate [mitochondrion] + H2O [mitochondrion] + L-glycine [mitochondrion] + 1.7581e-05 prot_W0TF11 [cytoplasm] → L-serine [mitochondrion] + THF [mitochondrion] | several | - | SHM1 | -
glycine hydroxymethyltransferase (No1) | L-serine [mitochondrion] + THF [mitochondrion] + 1.8519e-05 prot_W0TF11 [cytoplasm] → 5,10-methylenetetrahydrofolate [mitochondrion] + H2O [mitochondrion] + L-glycine [mitochondrion] | several | - | SHM1 | -
glycine cleavage system (No1) | L-glycine [mitochondrion] + NAD [mitochondrion] + THF [mitochondrion] + 3.0899e-07 prot_W0TBW1 [cytoplasm] + 3.0899e-07 prot_W0TCR3 [cytoplasm] + 3.0899e-07 prot_W0TD64 [cytoplasm] + 3.0899e-07 prot_W0TFW6 [cytoplasm] → 5,10-methylenetetrahydrofolate [mitochondrion] + ammonium [mitochondrion] + CO2 [mitochondrion] + NADH [mitochondrion] | several | - | GCV3 and GCV1 and LPD1 and GCV2 | -
glycine-cleavage complex (lipoylprotein) (No1) | H+ [mitochondrion] + L-glycine [mitochondrion] + lipoylprotein [mitochondrion] + 3.0899e-07 prot_W0TBW1 [cytoplasm] + 3.0899e-07 prot_W0TCR3 [cytoplasm] + 3.0899e-07 prot_W0TD64 [cytoplasm] + 3.0899e-07 prot_W0TFW6 [cytoplasm] → CO2 [mitochondrion] + S(8)-aminomethyldihydrolipoylprotein [mitochondrion] | several | - | GCV3 and GCV1 and LPD1 and GCV2 | -
glycine-cleavage complex (lipoylprotein) (No1) | S(8)-aminomethyldihydrolipoylprotein [mitochondrion] + THF [mitochondrion] + 3.0899e-07 prot_W0TBW1 [cytoplasm] + 3.0899e-07 prot_W0TCR3 [cytoplasm] + 3.0899e-07 prot_W0TD64 [cytoplasm] + 3.0899e-07 prot_W0TFW6 [cytoplasm] → 5,10-methylenetetrahydrofolate [mitochondrion] + ammonium [mitochondrion] + dihydrolipoylprotein [mitochondrion] | several | - | GCV3 and GCV1 and LPD1 and GCV2 | -
glycine-cleavage complex (lipoylprotein) (No1) | dihydrolipoylprotein [mitochondrion] + NAD [mitochondrion] + 3.0899e-07 prot_W0TBW1 [cytoplasm] + 3.0899e-07 prot_W0TCR3 [cytoplasm] + 3.0899e-07 prot_W0TD64 [cytoplasm] + 3.0899e-07 prot_W0TFW6 [cytoplasm] → H+ [mitochondrion] + lipoylprotein [mitochondrion] + NADH [mitochondrion] | several | - | GCV3 and GCV1 and LPD1 and GCV2 | -
glycine-cleavage complex (lipoamide) (No2) | 3.0899e-07 prot_W0TFW6 [cytoplasm] + pmet_r_0505 [mitochondrion] + 3.0899e-07 prot_W0TBX1 [cytoplasm] + 3.0899e-07 prot_W0TDY2 [cytoplasm] → H+ [mitochondrion] + lipoamide [mitochondrion] + NADH [mitochondrion] | several | - | KGD2 and LPD1 and KGD1 | -
succinate-CoA ligase (ADP-forming) (No1) | ADP [mitochondrion] + phosphate [mitochondrion] + succinyl-CoA [mitochondrion] + 1.382e-06 prot_W0T4J0 [cytoplasm] + 1.382e-06 prot_W0T883 [cytoplasm] → ATP [mitochondrion] + CoA [mitochondrion] + succinate [mitochondrion] | several | - | LSC2 and LSC1 | -
succinate dehydrogenase (ubiquinone-6) (arm) | succinate + ubiquinone-6 → pmet_r_1021 | mitochondrion | - | (SDH4 and YJL045W and SDH3 and SDH2) or (SDH4 and SDH3 and SDH1 and SDH2) or (SHH4 and YJL045W and SDH3 and SDH2) | -
succinate dehydrogenase (ubiquinone-6) (No1) | pmet_r_1021 [mitochondrion] + 1.6633e-06 prot_W0TBF6 [cytoplasm] + 1.6633e-06 prot_W0TGF8 [cytoplasm] + 1.6633e-06 prot_W0TKL8 [cytoplasm] → fumarate [mitochondrion] + ubiquinol-6 [mitochondrion] | several | - | SDH4 and SDH3 and SDH2 | -
fumarase | fumarate + H2O → (S)-malate | mitochondrion | 4.2.1.2 | FUM1 | -
fumarase (reversible) | (S)-malate → fumarate + H2O | mitochondrion | 4.2.1.2 | FUM1 | -
succinate dehydrogenase (ubiquinone-6) (reversible) (arm) | fumarate + ubiquinol-6 → pmet_r_1021_REV | mitochondrion | - | (SDH4 and YJL045W and SDH3 and SDH2) or (SDH4 and SDH3 and SDH1 and SDH2) or (SHH4 and YJL045W and SDH3 and SDH2) | -
succinate dehydrogenase (ubiquinone-6) (reversible) (No1) | 3.4897e-06 prot_W0TBF6 [cytoplasm] + 3.4897e-06 prot_W0TGF8 [cytoplasm] + 3.4897e-06 prot_W0TKL8 [cytoplasm] + pmet_r_1021_REV [mitochondrion] → succinate [mitochondrion] + ubiquinone-6 [mitochondrion] | several | - | SDH4 and SDH3 and SDH2 | -
succinate dehydrogenase (ubiquinone-6) (reversible) (No2) | 3.4897e-06 prot_W0TBF6 [cytoplasm] + 3.4897e-06 prot_W0TGF8 [cytoplasm] + 3.4897e-06 prot_W0TKL8 [cytoplasm] + 3.4897e-06 prot_W0TA03 [cytoplasm] + pmet_r_1021_REV [mitochondrion] → succinate [mitochondrion] + ubiquinone-6 [mitochondrion] | several | - | SDH4 and SDH3 and SDH1 and SDH2 | -
succinate dehydrogenase (ubiquinone-6) (reversible) (No3) | 3.4897e-06 prot_W0TBF6 [cytoplasm] + 3.4897e-06 prot_W0TKL8 [cytoplasm] + pmet_r_1021_REV [mitochondrion] → succinate [mitochondrion] + ubiquinone-6 [mitochondrion] | several | - | SDH3 and SDH2 | -
malate dehydrogenase (No1) | (S)-malate [mitochondrion] + NAD [mitochondrion] + 1.5432e-05 prot_W0TEG9 [cytoplasm] → H+ [mitochondrion] + NADH [mitochondrion] + oxaloacetate [mitochondrion] | several | - | MDH1 | -
2-methylcitrate synthase | H2O + oxaloacetate + propionyl-CoA → 2-methylcitrate + CoA + H+ | mitochondrion | 2.3.3.1 | CIT3 | -
aspartate transaminase (No1) | L-glutamate [mitochondrion] + oxaloacetate [mitochondrion] + 4.8393e-07 prot_W0T718 [cytoplasm] → 2-oxoglutarate [mitochondrion] + L-aspartate [mitochondrion] | several | - | AAT1 | -
valine transaminase, mitochondiral (No1) | 2-oxoglutarate [mitochondrion] + L-valine [mitochondrion] + 2.2474e-07 prot_W0T5N8 [cytoplasm] → 3-methyl-2-oxobutanoate [mitochondrion] + L-glutamate [mitochondrion] | several | - | BAT1 | -
valine transaminase, mitochondiral (reversible) (No1) | 3-methyl-2-oxobutanoate [mitochondrion] + L-glutamate [mitochondrion] + 2.584e-07 prot_W0T5N8 [cytoplasm] → 2-oxoglutarate [mitochondrion] + L-valine [mitochondrion] | several | - | BAT1 | -
N-acteylglutamate synthase (arm) | acetyl-CoA + L-glutamate → pmet_r_0761 | mitochondrion | - | ARG2 or ARG7 | -
N-acteylglutamate synthase (No1) | pmet_r_0761 [mitochondrion] + 0.0012626 prot_W0T778 [cytoplasm] → CoA [mitochondrion] + H+ [mitochondrion] + N-acetyl-L-glutamate [mitochondrion] | several | - | ARG2 | -
acetylglutamate kinase | ATP + N-acetyl-L-glutamate → ADP + N-acetyl-L-gamma-glutamyl phosphate | mitochondrion | 1.2.1.38, 2.7.2.8 | ARG5,6 | -
N-acetyl-g-glutamyl-phosphate reductase | H+ + N-acetyl-L-gamma-glutamyl phosphate + NADPH → 2-acetamido-5-oxopentanoate + NADP(+) + phosphate | mitochondrion | 1.2.1.38, 2.7.2.8 | ARG5,6 | -
aldehyde dehydrogenase (acetylaldehyde, NADP) | acetaldehyde + H2O + NADP(+) → acetate + 2 H+ + NADPH | mitochondrion | 1.2.1.5 | ALD5 or ALD4 | -
aldehyde dehydrogenase (indole-3-acetaldehyde, NADP) | H2O + indol-3-ylacetaldehyde + NADP(+) → 2 H+ + indole-3-acetate + NADPH | mitochondrion | 1.2.1.5 | ALD5 or ALD4 | -
isocitrate dehydrogenase (No1) | isocitrate [mitochondrion] + NADP(+) [mitochondrion] + 4.7646e-06 prot_W0TEG4 [cytoplasm] → 2-oxoglutarate [mitochondrion] + CO2 [mitochondrion] + NADPH [mitochondrion] | several | - | IDP1 | -
N-acteylglutamate synthase (reversible) (arm) | CoA + H+ + N-acetyl-L-glutamate → pmet_r_0761_REV | mitochondrion | - | ARG2 or ARG7 | -
N-acteylglutamate synthase (reversible) (No1) | 0.00035613 prot_W0T778 [cytoplasm] + pmet_r_0761_REV [mitochondrion] → acetyl-CoA [mitochondrion] + L-glutamate [mitochondrion] | several | - | ARG2 | -
hydroxymethylglutaryl CoA synthase (No1) | acetoacetyl-CoA [mitochondrion] + acetyl-CoA [mitochondrion] + H2O [mitochondrion] + 8.33334e-06 prot_W0TFZ8 [cytoplasm] → 3-hydroxy-3-methylglutaryl-CoA [mitochondrion] + CoA [mitochondrion] + H+ [mitochondrion] | several | - | ERG13 | -
ornithine transacetylase (No1) | L-glutamate [mitochondrion] + N(2)-acetyl-L-ornithine [mitochondrion] + 0.0012626 prot_W0TCW7 [cytoplasm] → N-acetyl-L-glutamate [mitochondrion] + ornithine [mitochondrion] | several | - | ARG7 | -
N-acteylglutamate synthase (reversible) (No2) | 0.00035613 prot_W0TCW7 [cytoplasm] + pmet_r_0761_REV [mitochondrion] → acetyl-CoA [mitochondrion] + L-glutamate [mitochondrion] | several | - | ARG7 | -
N-acteylglutamate synthase (No2) | pmet_r_0761 [mitochondrion] + 0.0012626 prot_W0TCW7 [cytoplasm] → CoA [mitochondrion] + H+ [mitochondrion] + N-acetyl-L-glutamate [mitochondrion] | several | - | ARG7 | -
malate dehydrogenase (reversible) (No1) | H+ [mitochondrion] + NADH [mitochondrion] + oxaloacetate [mitochondrion] + 3.2413e-08 prot_W0TEG9 [cytoplasm] → (S)-malate [mitochondrion] + NAD [mitochondrion] | several | - | MDH1 | -
succinate dehydrogenase (ubiquinone-6) (No2) | pmet_r_1021 [mitochondrion] + 1.6633e-06 prot_W0TBF6 [cytoplasm] + 1.6633e-06 prot_W0TGF8 [cytoplasm] + 1.6633e-06 prot_W0TKL8 [cytoplasm] + 1.6633e-06 prot_W0TA03 [cytoplasm] → fumarate [mitochondrion] + ubiquinol-6 [mitochondrion] | several | - | SDH4 and SDH3 and SDH1 and SDH2 | -
succinate dehydrogenase (ubiquinone-6) (No3) | pmet_r_1021 [mitochondrion] + 1.6633e-06 prot_W0TBF6 [cytoplasm] + 1.6633e-06 prot_W0TKL8 [cytoplasm] → fumarate [mitochondrion] + ubiquinol-6 [mitochondrion] | several | - | SDH3 and SDH2 | -
cis-aconitate(3-) to isocitrate (reversible) | isocitrate → cis-aconitate + H2O | mitochondrion | 4.2.1.3 | ACO1 | -
citrate to cis-aconitate(3-) (reversible) | cis-aconitate + H2O → citrate | mitochondrion | 4.2.1.3 | ACO1 | -
aldehyde dehydrogenase (indole-3-acetaldehyde, NAD) | H2O + indol-3-ylacetaldehyde + NAD → 2 H+ + indole-3-acetate + NADH | mitochondrion | 1.2.1.5 | ALD4 | -
aldehyde dehydrogenase (isoamyl alcohol, NAD) | 3-methylbutanal + H+ + NADH → isoamylol + NAD | mitochondrion | 1.1.1.1 | ADH3 | -
aldehyde dehydrogenase (isobutyl alcohol, NAD) | H+ + isobutyraldehyde + NADH → isobutanol + NAD | mitochondrion | 1.1.1.1 | ADH3 | -
aldehyde dehydrogenase (tryptophol, NAD) | H+ + indol-3-ylacetaldehyde + NADH → NAD + tryptophol | mitochondrion | 1.1.1.1 | ADH3 | -
Aminobutyraldehyde dehydrogenase | 4-aminobutanal + H2O + NAD → gamma-aminobutyrate + 2 H+ + NADH | mitochondrion | 1.2.1.5 | ALD4 | -
C-4 methyl sterol oxidase | 4alpha-methylzymosterol + H+ + NADPH + oxygen → H2O + NADP(+) + zymosterol intermediate 1a | cytoplasm | 1.14.13.72 | ERG25 | -
C-4 methyl sterol oxidase | H+ + NADPH + oxygen + zymosterol intermediate 1a → 2 H2O + NADP(+) + zymosterol intermediate 1b | cytoplasm | 1.14.13.72 | ERG25 | -
C-4 methyl sterol oxidase | H+ + NADPH + oxygen + zymosterol intermediate 1b → H2O + NADP(+) + zymosterol intermediate 1c | cytoplasm | 1.14.13.72 | ERG25 | -
C-s24 sterol reductase | ergosta-5,7,22,24(28)-tetraen-3beta-ol + H+ + NADPH → ergosterol + NADP(+) | endoplasmic reticulum | 1.3.1.71 | ERG4 | -
catalase | 2 hydrogen peroxide → 2 H2O + oxygen | peroxisome | 1.11.1.6 | CTA1 | -
cysteine synthase | hydrogen sulfide + O-acetyl-L-serine → acetate + H+ + L-cysteine | cytoplasm | 2.5.1.47, 2.5.1.49 | MET17 | -
isocitrate dehydrogenase (NADP+), peroxisomal | isocitrate + NADP(+) → 2-oxoglutarate + CO2 + NADPH | peroxisome | 1.1.1.42 | IDP3 | -
aspartate transaminase | 2-oxoglutarate + L-aspartate → L-glutamate + oxaloacetate | peroxisome | 2.6.1.1 | AAT2 | -
tyrosine transaminase | 3-(4-hydroxyphenyl)pyruvate + L-glutamate → 2-oxoglutarate + L-tyrosine | peroxisome | 2.6.1.1 | AAT2 | -
L-erythro-4-hydroxyglutamate:2-oxoglutarate aminotransferase | 2-oxoglutarate + erythro-4-hydroxy-L-glutamic acid → 4-hydroxy-2-oxoglutarate + L-glutamate | peroxisome | 2.6.1.1 | AAT2 | -
aspartate transaminase (reversible) | L-glutamate + oxaloacetate → 2-oxoglutarate + L-aspartate | peroxisome | 2.6.1.1 | AAT2 | -
malate dehydrogenase, peroxisomal (reversible) (No1) | H+ [peroxisome] + NADH [peroxisome] + oxaloacetate [peroxisome] + 3.2413e-08 prot_W0TD84 [cytoplasm] → (S)-malate [peroxisome] + NAD [peroxisome] | several | - | MDH3 | -
malate dehydrogenase, peroxisomal (No1) | (S)-malate [peroxisome] + NAD [peroxisome] + 1.5432e-05 prot_W0TD84 [cytoplasm] → H+ [peroxisome] + NADH [peroxisome] + oxaloacetate [peroxisome] | several | - | MDH3 | -
L-allo-threonine aldolase | L-allothreonine → acetaldehyde + L-glycine | cytoplasm | 4.1.2.48 | GLY1 | -
L-threonine deaminase | L-threonine → 2-oxobutanoate + ammonium | cytoplasm | 4.3.1.17, 4.3.1.19 | CHA1 | -
squalene epoxidase (NAD) | H+ + NADH + oxygen + squalene → (S)-2,3-epoxysqualene + H2O + NAD | endoplasmic reticulum | 1.14.14.17 | ERG1 | -
squalene epoxidase (NADP) | H+ + NADPH + oxygen + squalene → (S)-2,3-epoxysqualene + H2O + NADP(+) | endoplasmic reticulum | 1.14.14.17 | ERG1 | -
threonine aldolase | L-threonine → acetaldehyde + L-glycine | cytoplasm | 4.1.2.48 | GLY1 | -
3-oxoacyl-ACP reductase (3-hydroxybutanoyl-ACP) | H+ + NADPH + acetoacetyl-ACP → NADP(+) + 3-hydroxybutanoyl-ACP | mitochondrion | 1.1.1.100 | OAR1 | -
3-oxoacyl-ACP reductase (3-hydroxyhexanoyl-ACP) | H+ + NADPH + 3-oxo-hexanoyl-ACP → NADP(+) + 3-hydroxyhexanoyl-ACP | mitochondrion | 1.1.1.100 | OAR1 | -
3-oxoacyl-ACP reductase (3-hydroxyoctanoyl-ACP) | H+ + NADPH + 3-oxo-octanoyl-ACP → NADP(+) + 3-hydroxyoctanoyl-ACP | mitochondrion | 1.1.1.100 | OAR1 | -
acetyl-CoA C-acyltransferase (acetyl-CoA) | CoA + acetoacetyl-CoA → 2 acetyl-CoA | peroxisome | 2.3.1.16 | POT1 | -
acetyl-CoA C-acyltransferase (butanoyl-CoA) | CoA + 3-oxohexanoyl-CoA → acetyl-CoA + butanoyl-CoA | peroxisome | 2.3.1.16 | POT1 | -
acetyl-CoA C-acyltransferase (hexanoyl-CoA) | CoA + 3-oxooctanoyl-CoA → acetyl-CoA + hexanoyl-CoA | peroxisome | 2.3.1.16 | POT1 | -
acetyl-CoA C-acyltransferase (stearoyl-CoA) | CoA + 3-oxoicosanoyl-CoA → acetyl-CoA + stearoyl-CoA | peroxisome | 2.3.1.16 | POT1 | -
acetyl-CoA C-acyltransferase (icosanoyl-CoA) | CoA + 3-oxodocosanoyl-CoA → acetyl-CoA + icosanoyl-CoA | peroxisome | 2.3.1.16 | POT1 | -
acetyl-CoA C-acyltransferase (docosanoyl-CoA) | CoA + 3-oxotetracosanoyl-CoA → acetyl-CoA + docosanoyl-CoA | peroxisome | 2.3.1.16 | POT1 | -
acetyl-CoA C-acyltransferase (cis-tetradec-7-enoyl-CoA) | CoA + 3-oxo-cis-hexadec-9-enoyl-CoA → acetyl-CoA + cis-tetradec-7-enoyl-CoA | peroxisome | 2.3.1.16 | POT1 | -
acetyl-CoA C-acyltransferase (cis-dodec-5-enoyl-CoA) | CoA + 3-oxo-cis-tetradec-7-enoyl-CoA → acetyl-CoA + cis-dodec-5-enoyl-CoA | peroxisome | 2.3.1.16 | POT1 | -
acetyl-CoA C-acyltransferase (cis-dec-3-enoyl-CoA) | CoA + 3-oxo-cis-dodec-5-enoyl-CoA → acetyl-CoA + cis-dec-3-enoyl-CoA | peroxisome | 2.3.1.16 | POT1 | -
acetyl-CoA C-acyltransferase (cis-hexadec-7-enoyl-CoA) | CoA + 3-oxo-cis-octadec-9-enoyl-CoA → acetyl-CoA + cis-hexadec-7-enoyl-CoA | peroxisome | 2.3.1.16 | POT1 | -
acetyl-CoA C-acyltransferase (cis-tetradec-5-enoyl-CoA) | CoA + 3-oxo-cis-hexadec-7-enoyl-CoA → acetyl-CoA + cis-tetradec-5-enoyl-CoA | peroxisome | 2.3.1.16 | POT1 | -
acetyl-CoA C-acyltransferase (cis-dodec-3-enoyl-CoA) | CoA + 3-oxo-cis-tetradec-5-enoyl-CoA → acetyl-CoA + cis-dodec-3-enoyl-CoA | peroxisome | 2.3.1.16 | POT1 | -
2-deoxy-D-arabino-heptulosonate 7-phosphate synthetase (No1) | D-erythrose 4-phosphate [mitochondrion] + H2O [mitochondrion] + phosphoenolpyruvate [mitochondrion] + 2.2769e-06 prot_W0TBD2 [cytoplasm] → 7-phospho-2-dehydro-3-deoxy-D-arabino-heptonic acid [mitochondrion] + phosphate [mitochondrion] | several | - | ARO3 | -
2-oxo-4-methyl-3-carboxypentanoate decarboxylation (No1) | (2S)-2-isopropyl-3-oxosuccinate [mitochondrion] + H+ [mitochondrion] + 2.2474e-07 prot_W0T5N8 [cytoplasm] → 4-methyl-2-oxopentanoate [mitochondrion] + CO2 [mitochondrion] | several | - | BAT1 | -
acetolactate synthase (arm) | H+ + 2 pyruvate → pmet_r_0097 | mitochondrion | - | (ILV6 and ILV2) or ILV2 | -
acetolactate synthase (No1) | 3.4507e-05 prot_W0T7M0 [cytoplasm] + 3.4507e-05 prot_W0T8S2 [cytoplasm] + pmet_r_0097 [mitochondrion] → 2-acetyllactic acid [mitochondrion] + CO2 [mitochondrion] | several | - | ILV6 and ILV2 | -
acetohydroxy acid isomeroreductase (No1) | 2-acetyllactic acid [mitochondrion] + H+ [mitochondrion] + NADPH [mitochondrion] + 0.00028345 prot_W0TAV6 [cytoplasm] → (R)-2,3-dihydroxy-3-methylbutanoate [mitochondrion] + NADP(+) [mitochondrion] | several | - | ILV5 | -
dihydroxy-acid dehydratase (2,3-dihydroxy-3-methylbutanoate) | (R)-2,3-dihydroxy-3-methylbutanoate → 3-methyl-2-oxobutanoate + H2O | mitochondrion | 4.2.1.9 | ILV3 | -
acetolactate synthase (No2) | 3.4507e-05 prot_W0T7M0 [cytoplasm] + pmet_r_0097 [mitochondrion] → 2-acetyllactic acid [mitochondrion] + CO2 [mitochondrion] | several | - | ILV2 | -
adenylate kinase (arm) | AMP + ATP → pmet_r_0148 | cytoplasm | - | FAP7 or ADK1 | -
adenylate kinase (No1) | pmet_r_0148 + 5.5556e-06 prot_W0TDU0 → 2 ADP | cytoplasm | - | FAP7 | -
adenylate kinase (No2) | pmet_r_0148 + 5.5556e-06 prot_W0T6D1 → 2 ADP | cytoplasm | - | ADK1 | -
aldehyde dehydrogenase (2-phenylethanol, NAD) (No1) | H+ + NADH + phenylacetaldehyde + 8.0515e-06 prot_W0TFU0 → 2-phenylethanol + NAD | cytoplasm | - | SFA1 | -
catalase (No1) | 2 hydrogen peroxide + 3.268e-10 prot_W0TDD2 → 2 H2O + oxygen | cytoplasm | - | CTT1 | -
formaldehyde dehydrogenase (No1) | formaldehyde + glutathione + NAD + 0.0010404 prot_W0TFU0 → H+ + NADH + S-formylglutathione | cytoplasm | - | SFA1 | -
hexokinase (D-fructose:ATP) (No1) | ATP + D-fructose + 4.9781e-06 prot_W0TF55 → ADP + D-fructose 6-phosphate + H+ | cytoplasm | - | HXK2 | -
hexokinase (D-glucose:ATP) (No1) | ATP + D-glucose + 4.9781e-06 prot_W0TF55 → ADP + D-glucose 6-phosphate + H+ | cytoplasm | - | - | -
hexokinase (D-mannose:ATP) (No1) | ATP + D-mannose + 4.9781e-06 prot_W0TF55 → ADP + D-mannose 6-phosphate + H+ | cytoplasm | - | HXK2 | -
L-hydroxyproline reductase (NADP) (No1) | 1-pyrroline-3-hydroxy-5-carboxylic acid + 2 H+ + NADPH + 4.0026e-07 prot_W0TED6 → L-proline + NADP(+) | cytoplasm | - | PRO3 | -
L-threonine deaminase (No1) | L-threonine [mitochondrion] + 9.6787e-07 prot_W0TDS0 [cytoplasm] → 2-oxobutanoate [mitochondrion] + ammonium [mitochondrion] | several | - | ILV1 | -
2-aceto-2-hydroxybutanoate synthase (arm) | 2-oxobutanoate + H+ + pyruvate → pmet_r_0016 | mitochondrion | - | (ILV6 and ILV2) or ILV2 | -
2-aceto-2-hydroxybutanoate synthase (No1) | pmet_r_0016 [mitochondrion] + 1.7253e-05 prot_W0T7M0 [cytoplasm] + 1.7253e-05 prot_W0T8S2 [cytoplasm] → (S)-2-acetyl-2-hydroxybutanoate [mitochondrion] + CO2 [mitochondrion] | several | - | ILV6 and ILV2 | -
ketol-acid reductoisomerase (2-aceto-2-hydroxybutanoate) (No1) | (S)-2-acetyl-2-hydroxybutanoate [mitochondrion] + H+ [mitochondrion] + NADPH [mitochondrion] + 0.00028345 prot_W0TAV6 [cytoplasm] → (2R,3R)-2,3-dihydroxy-3-methylpentanoate [mitochondrion] + NADP(+) [mitochondrion] | several | - | ILV5 | -
dihydroxy-acid dehydratase (2,3-dihydroxy-3-methylpentanoate) | (2R,3R)-2,3-dihydroxy-3-methylpentanoate → (S)-3-methyl-2-oxopentanoate + H2O | mitochondrion | 4.2.1.9 | ILV3 | -
2-aceto-2-hydroxybutanoate synthase (No2) | pmet_r_0016 [mitochondrion] + 1.7253e-05 prot_W0T7M0 [cytoplasm] → (S)-2-acetyl-2-hydroxybutanoate [mitochondrion] + CO2 [mitochondrion] | several | - | ILV2 | -
lanosterol synthase (No1) | (S)-2,3-epoxysqualene + 7.6947e-07 prot_W0T9Z7 → lanosterol | cytoplasm | - | ERG7 | -
cytochrome P450 lanosterol 14-alpha-demethylase (NADP) (No1) | 2 H+ + lanosterol + 3 NADPH + 3 oxygen + 8.1699e-05 prot_W0T800 + 8.1699e-05 prot_W0TA79 → 4,4-dimethyl-5alpha-cholesta-8,14,24-trien-3beta-ol + formate + 4 H2O + 3 NADP(+) | cytoplasm | - | ERG11 and NCP1 | -
C-14 sterol reductase | 4,4-dimethyl-5alpha-cholesta-8,14,24-trien-3beta-ol + H+ + NADPH → 14-demethyllanosterol + NADP(+) | cytoplasm | 1.3.1.70 | ERG24 | -
C-4 sterol methyl oxidase (4,4-dimethylzymosterol) | 14-demethyllanosterol + 3 H+ + 3 NADPH + 3 oxygen → 4beta-methylzymosterol-4alpha-carboxylic acid + 4 H2O + 3 NADP(+) | cytoplasm | 1.14.13.72 | ERG25 | -
C-3 sterol dehydrogenase (4-methylzymosterol) | 4beta-methylzymosterol-4alpha-carboxylic acid + NAD → 3-dehydro-4-methylzymosterol + CO2 + H+ + NADH | cytoplasm | 1.1.1.170 | ERG26 | -
nucleoside diphosphate kinase (No1) | ATP + dADP + 1.0522e-06 prot_W0T4F5 → ADP + dATP | cytoplasm | - | YNK1 | -
nucleoside diphosphate kinase (No1) | ATP + dCDP + 1.0522e-06 prot_W0T4F5 → ADP + dCTP | cytoplasm | - | YNK1 | -
nucleoside diphosphate kinase (No1) | ATP + dGDP + 1.0522e-06 prot_W0T4F5 → ADP + dGTP | cytoplasm | - | YNK1 | -
nucleoside diphosphate kinase (No1) | ATP + dTDP + 2.0886e-05 prot_W0T4F5 → ADP + dTTP | cytoplasm | - | YNK1 | -
nucleoside diphosphate kinase (No1) | ATP + GDP + 1.0522e-06 prot_W0T4F5 → ADP + GTP | cytoplasm | - | YNK1 | -
nucleoside diphosphate kinase (No1) | ATP + IDP + 1.0522e-06 prot_W0T4F5 → ADP + ITP | cytoplasm | - | YNK1 | -
nucleoside-diphosphate kinase (ATP:UDP) (No1) | ATP + UDP + 1.0522e-06 prot_W0T4F5 → ADP + UTP | cytoplasm | - | YNK1 | -
proline oxidase (NAD) (No1) | FAD [mitochondrion] + L-proline [mitochondrion] + 8.2919e-06 prot_W0TBY7 [cytoplasm] → 1-pyrroline-5-carboxylate [mitochondrion] + FADH2 [mitochondrion] | several | - | PUT1 | -
pyrroline-5-carboxylate reductase (No1) | 1-pyrroline-5-carboxylate + 2 H+ + NADPH + 4.0026e-07 prot_W0TED6 → L-proline + NADP(+) | cytoplasm | - | PRO3 | -
S-adenosyl-methionine delta-24-sterol-c-methyltransferase (No1) | S-adenosyl-L-methionine + zymosterol + 0.025253 prot_W0TAZ1 → fecosterol + H+ + S-adenosyl-L-homocysteine | cytoplasm | - | ERG6 | -
C-8 sterol isomerase | fecosterol → episterol | cytoplasm | 5.-.-.- | ERG2 | -
C-5 sterol desaturase | episterol + H+ + NADPH + oxygen → ergosta-5,7,24(28)-trien-3beta-ol + 2 H2O + NADP(+) | cytoplasm | 1.14.19.20 | ERG3 | -
C-22 sterol desaturase (NADP) | ergosta-5,7,24(28)-trien-3beta-ol + H+ + NADPH + oxygen → ergosta-5,7,22,24(28)-tetraen-3beta-ol + 2 H2O + NADP(+) | cytoplasm | 1.14.19.41 | ERG5 | -
sulfate adenylyltransferase (No1) | ATP + H+ + sulphate + 1.1384e-05 prot_W0TFG9 → 5'-adenylyl sulfate + diphosphate | cytoplasm | - | MET3 | -
tetrahydrofolate aminomethyltransferase (No1) | 5,10-methenyl-THF [mitochondrion] + H2O [mitochondrion] + 3.0899e-07 prot_W0TBW1 [cytoplasm] + 3.0899e-07 prot_W0TCR3 [cytoplasm] + 3.0899e-07 prot_W0TD64 [cytoplasm] + 3.0899e-07 prot_W0TFW6 [cytoplasm] → 5-formyltetrahydrofolic acid [mitochondrion] + H+ [mitochondrion] | several | - | GCV3 and GCV1 and LPD1 and GCV2 | -
CAAX farnesyltransferase | 4-hydroxybenzoate + nonaprenyl diphosphate → diphosphate + 2 H+ + nonaprenyl 4-hydroxybenzoate | cytoplasm | 2.5.1.58 | RAM1 and RAM2 | -
CAAX farnesyltransferase (reversible) | diphosphate + 2 H+ + nonaprenyl 4-hydroxybenzoate → 4-hydroxybenzoate + nonaprenyl diphosphate | cytoplasm | 2.5.1.58 | RAM1 and RAM2 | -
malonyl-CoA-ACP transacylase | malonyl-CoA + ACP1 → carboxyacetyl-ACP + CoA | mitochondrion | 2.3.1.39 | ACP1 and MCT1 | -
malonyl-CoA-ACP transacylase (reversible) | carboxyacetyl-ACP + CoA → malonyl-CoA + ACP1 | mitochondrion | 2.3.1.39 | ACP1 and MCT1 | -
itaconate-CoA ligase (ADP-forming) (No1) | ATP [mitochondrion] + CoA [mitochondrion] + itaconate [mitochondrion] + 4.7241e-06 prot_W0T4J0 [cytoplasm] + 4.7241e-06 prot_W0T883 [cytoplasm] → ADP [mitochondrion] + itaconyl-CoA [mitochondrion] + phosphate [mitochondrion] | several | - | LSC2 and LSC1 | -
itaconate-CoA ligase (ADP-forming) (reversible) (No1) | ADP [mitochondrion] + itaconyl-CoA [mitochondrion] + phosphate [mitochondrion] + 1.2626e-05 prot_W0T4J0 [cytoplasm] + 1.2626e-05 prot_W0T883 [cytoplasm] → ATP [mitochondrion] + CoA [mitochondrion] + itaconate [mitochondrion] | several | - | LSC2 and LSC1 | -
nucleoside diphosphate kinase (No1) | ATP + dIDP + 1.0522e-06 prot_W0T4F5 → ADP + dITP | cytoplasm | - | YNK1 | -
nucleoside diphosphate kinase (reversible) (No1) | ADP + dITP + 2.0886e-05 prot_W0T4F5 → ATP + dIDP | cytoplasm | - | YNK1 | -
nucleoside diphosphate kinase (No1) | ATP + dUDP + 1.0522e-06 prot_W0T4F5 → ADP + dUTP | cytoplasm | - | YNK1 | -
nucleoside diphosphate kinase (reversible) (No1) | ADP + dUTP + 2.0886e-05 prot_W0T4F5 → ATP + dUDP | cytoplasm | - | YNK1 | -

Subsystem: Biosynthesis of antibiotics